S-adenosyl-L-methionine biosynthesis in Branchiostoma lanceolatum

Class: Amino-acid biosynthesis. Proteins placed by automatic annotation (unreviewed entries).

Sub-pathway: S-adenosyl-L-methionine from L-methionine
Step 1 of 1: methionine adenosyltransferase (EC 2.5.1.6). Genes: MAT2A (BLAG_LOCUS1191, A0A8J9VZH0), MAT2A (BLAG_LOCUS8367, A0A8J9Z364)
  L-methionine + ATP + H2O = S-adenosyl-L-methionine + phosphate + diphosphate [RHEA:21080]

Not placed at a step:
Other members. Genes: MAT2B (BLAG_LOCUS21413, A0A8K0A3A3)
